Organism: Aphanothece sacrum FPU1. Proteins placed by automatic annotation (unreviewed entries).

Sub-pathway: L-tryptophan from chorismate
Step 1 of 5: anthranilate synthase (EC 4.1.3.27). Genes: trpE (AsFPU1_0972, A0A401IEC0)
  chorismate + L-glutamine = anthranilate + pyruvate + L-glutamate + H(+) [RHEA:21732]
Step 2 of 5: anthranilate phosphoribosyltransferase (EC 2.4.2.18). Genes: trpD (AsFPU1_0710, A0A401IDF4)
  N-(5-phospho-beta-D-ribosyl)anthranilate + diphosphate = 5-phospho-alpha-D-ribose 1-diphosphate + anthranilate [RHEA:11768]
Step 3 of 5: phosphoribosylanthranilate isomerase (EC 5.3.1.24). Genes: trpF (AsFPU1_3433, A0A401IL79)
  N-(5-phospho-beta-D-ribosyl)anthranilate = 1-(2-carboxyphenylamino)-1-deoxy-D-ribulose 5-phosphate [RHEA:21540]
Step 4 of 5: indole-3-glycerol-phosphate synthase (EC 4.1.1.48). Genes: trpC (AsFPU1_1749, A0A401IGF1)
  1-(2-carboxyphenylamino)-1-deoxy-D-ribulose 5-phosphate + H(+) = (1S,2R)-1-C-(indol-3-yl)glycerol 3-phosphate + CO2 + H2O [RHEA:23476]
Step 5 of 5: tryptophan synthase (EC 4.2.1.20). Genes: trpB (AsFPU1_0060, A0A401IBR7), trpA (AsFPU1_0372, A0A401ICU1)
  (1S,2R)-1-C-(indol-3-yl)glycerol 3-phosphate + L-serine = D-glyceraldehyde 3-phosphate + L-tryptophan + H2O [RHEA:10532]

Pathway: L-tryptophan biosynthesis (amino-acid biosynthesis) in Aphanothece sacrum FPU1.
